Organism: Panicum hallii
Source: MapMan bin assignment (PLAZA 5.0)

Genes assigned to this bin (1):
- Pahal.3G198500

MapMan bin: Nucleotide metabolism > purines > extracellular ATP > ATP exporter (ANT1)
Identifier: 6.1.6.1
Parent bin: Nucleotide metabolism > purines > extracellular ATP
